EMBL GEMs Leptolyngbya ohadii IS1: Cell Envelope Biosynthesis
Organism: Leptolyngbya ohadii IS1
103 reactions and 46 genes.
The model file names no subsystems; reactions are grouped by the subsystem or pathway that their identifiers have in BiGG, VMH, KEGG or MetaCyc, so a group may be only a fragment of its pathway.

1. 3-oxoacyl-[acyl-carrier-protein] reductase (n-C4:0) (3OAR40), EC 1.1.1.100
   Acetoacetyl-ACP + H+ + Nicotinamide adenine dinucleotide phosphate - reduced ⇌ (3R)-3-Hydroxyacyl-[acyl-carrier protein] + Nicotinamide adenine dinucleotide phosphate  (cytosol)
   Genes: WP_088888894.1 or WP_088888895.1 or WP_088889440.1 or WP_088890082.1 or WP_088892784.1 or WP_088893666.1

2. 3-hydroxyacyl-[acyl-carrier-protein] dehydratase (n-C4:0) (3HAD40), EC 4.2.1.58
   (3R)-3-Hydroxyacyl-[acyl-carrier protein] → But-2-enoyl-[acyl-carrier protein] + H2O  (cytosol)
   Genes: WP_088891001.1

3. Enoyl-[acyl-carrier-protein] reductase (NADPH) (n-C4:0) (EAR40y), EC 2.3.1.86
   But-2-enoyl-[acyl-carrier protein] + H+ + Nicotinamide adenine dinucleotide phosphate - reduced → Butyryl-ACP (n-C4:0ACP) + Nicotinamide adenine dinucleotide phosphate  (cytosol)
   Genes: WP_088891622.1

4. 3-oxoacyl-[acyl-carrier-protein] synthase (n-C6:0) (3OAS60), EC 2.3.1.86
   Butyryl-ACP (n-C4:0ACP) + H+ + Malonyl-[acyl-carrier protein] → 3-Oxohexanoyl-[acyl-carrier protein] + Acyl carrier protein + CO2  (cytosol)
   Genes: WP_088892194.1

5. 3-oxoacyl-[acyl-carrier-protein] reductase (n-C6:0) (3OAR60), EC 2.3.1.86
   3-Oxohexanoyl-[acyl-carrier protein] + H+ + Nicotinamide adenine dinucleotide phosphate - reduced ⇌ (R)-3-Hydroxyhexanoyl-[acyl-carrier protein] + Nicotinamide adenine dinucleotide phosphate  (cytosol)
   Genes: WP_088888894.1 or WP_088888895.1 or WP_088889440.1 or WP_088890082.1 or WP_088892784.1 or WP_088893666.1

6. 3-hydroxyacyl-[acyl-carrier-protein] dehydratase (n-C6:0) (3HAD60), EC 4.2.1.59
   (R)-3-Hydroxyhexanoyl-[acyl-carrier protein] → H2O + Trans-Hex-2-enoyl-[acyl-carrier protein]  (cytosol)
   Genes: WP_088891001.1

7. Enoyl-[acyl-carrier-protein] reductase (NADPH) (n-C6:0) (EAR60y), EC 2.3.1.86
   H+ + Nicotinamide adenine dinucleotide phosphate - reduced + Trans-Hex-2-enoyl-[acyl-carrier protein] → Hexanoyl-ACP (n-C6:0ACP) + Nicotinamide adenine dinucleotide phosphate  (cytosol)
   Genes: WP_088891622.1

8. 3-oxoacyl-[acyl-carrier-protein] synthase (n-C8:0) (3OAS80), EC 2.3.1.86
   H+ + Hexanoyl-ACP (n-C6:0ACP) + Malonyl-[acyl-carrier protein] → 3-Oxooctanoyl-[acyl-carrier protein] + Acyl carrier protein + CO2  (cytosol)
   Genes: WP_088892194.1

9. 3-oxoacyl-[acyl-carrier-protein] reductase (n-C8:0) (3OAR80), EC 2.3.1.86
   3-Oxooctanoyl-[acyl-carrier protein] + H+ + Nicotinamide adenine dinucleotide phosphate - reduced ⇌ (R)-3-Hydroxyoctanoyl-[acyl-carrier protein] + Nicotinamide adenine dinucleotide phosphate  (cytosol)
   Genes: WP_088888894.1 or WP_088888895.1 or WP_088889440.1 or WP_088890082.1 or WP_088892784.1 or WP_088893666.1

10. 3-hydroxyacyl-[acyl-carrier-protein] dehydratase (n-C8:0) (3HAD80), EC 4.2.1.59
   (R)-3-Hydroxyoctanoyl-[acyl-carrier protein] → H2O + Trans-Oct-2-enoyl-[acyl-carrier protein]  (cytosol)
   Genes: WP_088891001.1

11. Enoyl-[acyl-carrier-protein] reductase (NADPH) (n-C8:0) (EAR80y), EC 2.3.1.86
   H+ + Nicotinamide adenine dinucleotide phosphate - reduced + Trans-Oct-2-enoyl-[acyl-carrier protein] → Nicotinamide adenine dinucleotide phosphate + Octanoyl-ACP (n-C8:0ACP)  (cytosol)
   Genes: WP_088891622.1

12. 3-oxoacyl-[acyl-carrier-protein] synthase (n-C10:0) (3OAS100), EC 2.3.1.86
   H+ + Malonyl-[acyl-carrier protein] + Octanoyl-ACP (n-C8:0ACP) → 3-Oxodecanoyl-[acyl-carrier protein] + Acyl carrier protein + CO2  (cytosol)
   Genes: WP_088892194.1

13. 3-oxoacyl-[acyl-carrier-protein] reductase (n-C10:0) (3OAR100), EC 2.3.1.86
   3-Oxodecanoyl-[acyl-carrier protein] + H+ + Nicotinamide adenine dinucleotide phosphate - reduced ⇌ (R)-3-Hydroxydecanoyl-[acyl-carrier protein] + Nicotinamide adenine dinucleotide phosphate  (cytosol)
   Genes: WP_088888894.1 or WP_088888895.1 or WP_088889440.1 or WP_088890082.1 or WP_088892784.1 or WP_088893666.1

14. 3-hydroxyacyl-[acyl-carrier-protein] dehydratase (n-C10:0) (3HAD100), EC 4.2.1.59
   (R)-3-Hydroxydecanoyl-[acyl-carrier protein] → H2O + Trans-Dec-2-enoyl-[acyl-carrier protein]  (cytosol)
   Genes: WP_088891001.1

15. Enoyl-[acyl-carrier-protein] reductase (NADPH) (n-C10:0) (EAR100y), EC 2.3.1.86
   H+ + Nicotinamide adenine dinucleotide phosphate - reduced + Trans-Dec-2-enoyl-[acyl-carrier protein] → Decanoyl-ACP (n-C10:0ACP) + Nicotinamide adenine dinucleotide phosphate  (cytosol)
   Genes: WP_088891622.1

16. 3-oxoacyl-[acyl-carrier-protein] synthase (n-C12:0) (3OAS120), EC 2.3.1.86
   Decanoyl-ACP (n-C10:0ACP) + H+ + Malonyl-[acyl-carrier protein] → 3-Oxododecanoyl-[acyl-carrier protein] + Acyl carrier protein + CO2  (cytosol)
   Genes: WP_088892194.1

17. 3-oxoacyl-[acyl-carrier-protein] reductase (n-C12:0) (3OAR120), EC 2.3.1.86
   3-Oxododecanoyl-[acyl-carrier protein] + H+ + Nicotinamide adenine dinucleotide phosphate - reduced ⇌ (R)-3-Hydroxydodecanoyl-[acyl-carrier protein] + Nicotinamide adenine dinucleotide phosphate  (cytosol)
   Genes: WP_088888894.1 or WP_088888895.1 or WP_088889440.1 or WP_088890082.1 or WP_088892784.1 or WP_088893666.1

18. 3-hydroxyacyl-[acyl-carrier-protein] dehydratase (n-C12:0) (3HAD120), EC 4.2.1.59
   (R)-3-Hydroxydodecanoyl-[acyl-carrier protein] → H2O + Trans-Dodec-2-enoyl-[acyl-carrier protein]  (cytosol)
   Genes: WP_088891001.1

19. Enoyl-[acyl-carrier-protein] reductase (NADPH) (n-C12:0) (EAR120y), EC 2.3.1.86
   H+ + Nicotinamide adenine dinucleotide phosphate - reduced + Trans-Dodec-2-enoyl-[acyl-carrier protein] → Dodecanoyl-ACP (n-C12:0ACP) + Nicotinamide adenine dinucleotide phosphate  (cytosol)
   Genes: WP_088891622.1

20. 3-oxoacyl-[acyl-carrier-protein] synthase (n-C14:0) (3OAS140), EC 2.3.1.86
   Dodecanoyl-ACP (n-C12:0ACP) + H+ + Malonyl-[acyl-carrier protein] → 3-Oxotetradecanoyl-[acyl-carrier protein] + Acyl carrier protein + CO2  (cytosol)
   Genes: WP_088892194.1

21. 3-oxoacyl-[acyl-carrier-protein] reductase (n-C14:0) (3OAR140), EC 2.3.1.86
   3-Oxotetradecanoyl-[acyl-carrier protein] + H+ + Nicotinamide adenine dinucleotide phosphate - reduced ⇌ (R)-3-Hydroxytetradecanoyl-[acyl-carrier protein] + Nicotinamide adenine dinucleotide phosphate  (cytosol)
   Genes: WP_088888894.1 or WP_088888895.1 or WP_088889440.1 or WP_088890082.1 or WP_088892784.1 or WP_088893666.1

22. 3-hydroxyacyl-[acyl-carrier-protein] dehydratase (n-C14:0) (3HAD140), EC 4.2.1.59
   (R)-3-Hydroxytetradecanoyl-[acyl-carrier protein] → H2O + Trans-Tetradec-2-enoyl-[acyl-carrier protein]  (cytosol)
   Genes: WP_088891001.1

23. Enoyl-[acyl-carrier-protein] reductase (NADPH) (n-C14:0) (EAR140y), EC 2.3.1.86
   H+ + Nicotinamide adenine dinucleotide phosphate - reduced + Trans-Tetradec-2-enoyl-[acyl-carrier protein] → Myristoyl-ACP (n-C14:0ACP) + Nicotinamide adenine dinucleotide phosphate  (cytosol)
   Genes: WP_088891622.1

24. 3-oxoacyl-[acyl-carrier-protein] synthase (n-C16:0) (3OAS160), EC 2.3.1.86
   H+ + Malonyl-[acyl-carrier protein] + Myristoyl-ACP (n-C14:0ACP) → 3-Oxohexadecanoyl-[acyl-carrier protein] + Acyl carrier protein + CO2  (cytosol)
   Genes: WP_088892194.1

25. 3-oxoacyl-[acyl-carrier-protein] reductase (n-C16:0) (3OAR160), EC 2.3.1.86
   3-Oxohexadecanoyl-[acyl-carrier protein] + H+ + Nicotinamide adenine dinucleotide phosphate - reduced ⇌ R-3-hydroxypalmitoyl-[acyl-carrier protein] + Nicotinamide adenine dinucleotide phosphate  (cytosol)
   Genes: WP_088888894.1 or WP_088888895.1 or WP_088889440.1 or WP_088890082.1 or WP_088892784.1 or WP_088893666.1

26. 3-hydroxyacyl-[acyl-carrier-protein] dehydratase (n-C16:0) (3HAD160), EC 4.2.1.59
   R-3-hydroxypalmitoyl-[acyl-carrier protein] → H2O + Trans-Hexadec-2-enoyl-[acyl-carrier protein]  (cytosol)
   Genes: WP_088891001.1

27. Enoyl-[acyl-carrier-protein] reductase (NADPH) (n-C16:0) (EAR160y), EC 1.3.1.10
   H+ + Nicotinamide adenine dinucleotide phosphate - reduced + Trans-Hexadec-2-enoyl-[acyl-carrier protein] → Nicotinamide adenine dinucleotide phosphate + Palmitoyl-ACP (n-C16:0ACP)  (cytosol)
   Genes: WP_088891622.1

28. 3-oxoacyl-[acyl-carrier-protein] synthase (n-C18:0) (3OAS180), EC 2.3.1.41
   H+ + Malonyl-[acyl-carrier protein] + Palmitoyl-ACP (n-C16:0ACP) → 3-Oxooctadecanoyl-[acyl-carrier protein] + Acyl carrier protein + CO2  (cytosol)
   Genes: WP_088892194.1

29. 3-oxoacyl-[acyl-carrier-protein] reductase (n-C18:0) (3OAR180), EC 1.1.1.100
   3-Oxooctadecanoyl-[acyl-carrier protein] + H+ + Nicotinamide adenine dinucleotide phosphate - reduced ⇌ (R)-3-Hydroxyoctadecanoyl-[acyl-carrier protein] + Nicotinamide adenine dinucleotide phosphate  (cytosol)
   Genes: WP_088888894.1 or WP_088888895.1 or WP_088889440.1 or WP_088890082.1 or WP_088892784.1 or WP_088893666.1

30. 3-hydroxyacyl-[acyl-carrier-protein] dehydratase (n-C18:0) (3HAD180), EC 4.2.1.61
   (R)-3-Hydroxyoctadecanoyl-[acyl-carrier protein] → H2O + Trans-octadec-2-enoyl-[acyl-carrier protein]  (cytosol)
   Genes: WP_088891001.1

31. Enoyl-[acyl-carrier-protein] reductase (NADPH) (n-C18:0) (EAR180y), EC 1.3.1.10
   H+ + Nicotinamide adenine dinucleotide phosphate - reduced + Trans-octadec-2-enoyl-[acyl-carrier protein] → Nicotinamide adenine dinucleotide phosphate + Octadecanoyl-ACP (n-C18:0ACP)  (cytosol)
   Genes: WP_088891622.1

32. Acyl-[acyl-carrier-protein] synthetase (n-C14:0) (AACPS1), EC 6.2.1.20
   Acyl carrier protein + ATP + Tetradecanoate (n-C14:0) → AMP + Myristoyl-ACP (n-C14:0ACP) + Diphosphate  (cytosol)
   Genes: WP_088891186.1

33. Acyl-[acyl-carrier-protein] synthetase  (n-C14:1) (AACPS2), EC 6.2.1.20
   Acyl carrier protein + ATP + Tetradecenoate (n-C14:1) → AMP + Diphosphate + Cis-tetradec-7-enoyl-[acyl-carrier protein] (n-C14:1)  (cytosol)
   Genes: WP_088891186.1

34. 3-oxoacyl-[acyl-carrier-protein] synthase (n-C16:1) (3OAS161), EC 2.3.1.41
   H+ + Malonyl-[acyl-carrier protein] + Cis-tetradec-7-enoyl-[acyl-carrier protein] (n-C14:1) → 3-oxo-cis-palm-9-eoyl-[acyl-carrier protein] + Acyl carrier protein + CO2  (cytosol)
   Genes: WP_088892194.1

35. 3-oxoacyl-[acyl-carrier-protein] reductase (n-C16:1) (3OAR161), EC 1.1.1.100
   3-oxo-cis-palm-9-eoyl-[acyl-carrier protein] + H+ + Nicotinamide adenine dinucleotide phosphate - reduced → (R)-3-hydroxy-cis-palm-9-eoyl-[acyl-carrier protein] + Nicotinamide adenine dinucleotide phosphate  (cytosol)
   Genes: WP_088888894.1 or WP_088888895.1 or WP_088889440.1 or WP_088890082.1 or WP_088892784.1 or WP_088893666.1

36. 3-hydroxyacyl-[acyl-carrier-protein] dehydratase (n-C16:1) (3HAD161), EC 4.2.1.61
   (R)-3-hydroxy-cis-palm-9-eoyl-[acyl-carrier protein] → H2O + Trans-3-cis-9-palmitoleoyl-[acyl-carrier protein]  (cytosol)
   Genes: WP_088891001.1

37. Enoyl-[acyl-carrier-protein] reductase (NADPH) (n-C16:1) (EAR161y), EC 1.3.1.10
   H+ + Nicotinamide adenine dinucleotide phosphate - reduced + Trans-3-cis-9-palmitoleoyl-[acyl-carrier protein] → Cis-hexadec-9-enoyl-[acyl-carrier protein] (n-C16:1) + Nicotinamide adenine dinucleotide phosphate  (cytosol)
   Genes: WP_088891622.1

38. 3-oxoacyl-[acyl-carrier-protein] synthase (n-C18:1) (3OAS181), EC 2.3.1.179
   H+ + Cis-hexadec-9-enoyl-[acyl-carrier protein] (n-C16:1) + Malonyl-[acyl-carrier protein] → 3-oxo-cis-vacc-11-enoyl-[acyl-carrier protein] + Acyl carrier protein + CO2  (cytosol)
   Genes: WP_088892194.1

39. 3-oxoacyl-[acyl-carrier-protein] reductase (n-C18:1) (3OAR181), EC 1.1.1.100
   3-oxo-cis-vacc-11-enoyl-[acyl-carrier protein] + H+ + Nicotinamide adenine dinucleotide phosphate - reduced → (R)-3-hydroxy-cis-vacc-11-enoyl-[acyl-carrier protein] + Nicotinamide adenine dinucleotide phosphate  (cytosol)
   Genes: WP_088888894.1 or WP_088888895.1 or WP_088889440.1 or WP_088890082.1 or WP_088892784.1 or WP_088893666.1

40. 3-hydroxyacyl-[acyl-carrier-protein] dehydratase (n-C18:1) (3HAD181), EC 4.2.1.61
   (R)-3-hydroxy-cis-vacc-11-enoyl-[acyl-carrier protein] → H2O + Trans-3-cis-11-vacceoyl-[acyl-carrier protein]  (cytosol)
   Genes: WP_088891001.1

41. Enoyl-[acyl-carrier-protein] reductase (NADPH) (n-C18:1) (EAR181y), EC 1.3.1.10
   H+ + Nicotinamide adenine dinucleotide phosphate - reduced + Trans-3-cis-11-vacceoyl-[acyl-carrier protein] → Nicotinamide adenine dinucleotide phosphate + Cis-octadec-11-enoyl-[acyl-carrier protein] (n-C18:1)  (cytosol)
   Genes: WP_088891622.1

42. Acyl-[acyl-carrier-protein] synthetase  (n-C16:0) (AACPS3), EC 6.2.1.20
   Acyl carrier protein + ATP + Hexadecanoate (n-C16:0) → AMP + Palmitoyl-ACP (n-C16:0ACP) + Diphosphate  (cytosol)
   Genes: WP_088891186.1

43. Acyl-[acyl-carrier-protein] synthetase  (n-C16:1) (AACPS4)
   Acyl carrier protein + ATP + Hexadecenoate (n-C16:1) → AMP + Cis-hexadec-9-enoyl-[acyl-carrier protein] (n-C16:1) + Diphosphate  (cytosol)
   Genes: WP_088891186.1

44. Acyl-[acyl-carrier-protein] synthetase  (n-C18:1) (AACPS5)
   Acyl carrier protein + ATP + Octadecenoate (n-C18:1) → AMP + Cis-octadec-11-enoyl-[acyl-carrier protein] (n-C18:1) + Diphosphate  (cytosol)
   Genes: WP_088891186.1

45. Acyl-[acyl-carrier-protein] synthetase  (n-C18:0) (AACPS6), EC 6.2.1.20
   Acyl carrier protein + ATP + Octadecanoate (n-C18:0) → AMP + Octadecanoyl-ACP (n-C18:0ACP) + Diphosphate  (cytosol)
   Genes: WP_088891186.1

46. Acyl-[acyl-carrier-protein] synthetase  (n-C12:0) (AACPS7), EC 6.2.1.
   Acyl carrier protein + ATP + Dodecanoate (n-C12:0) → AMP + Dodecanoyl-ACP (n-C12:0ACP) + Diphosphate  (cytosol)
   Genes: WP_088891186.1

47. Acyl-[acyl-carrier-protein] synthetase  (n-C10:0) (AACPS8), EC 6.2.1.20
   Acyl carrier protein + ATP + Decanoate (n-C10:0) → AMP + Decanoyl-ACP (n-C10:0ACP) + Diphosphate  (cytosol)
   Genes: WP_088891186.1

48. Acyl-[acyl-carrier-protein] synthetase  (n-C8:0) (AACPS9), EC 6.2.1.
   Acyl carrier protein + ATP + Octanoate (n-C8:0) → AMP + Octanoyl-ACP (n-C8:0ACP) + Diphosphate  (cytosol)
   Genes: WP_088891186.1

49. Fatty-acyl-ACP hydrolase (FA80ACPHi), EC 3.1.2.21
   H2O + Octanoyl-ACP (n-C8:0ACP) → Acyl carrier protein + H+ + Octanoate (n-C8:0)  (cytosol)

50. Trans-2-decenoyl-ACP isomerase (T2DECAI)
   Trans-Dec-2-enoyl-[acyl-carrier protein] ⇌ Cis-dec-3-enoyl-[acyl-carrier protein] (n-C10:1)  (cytosol)

51. 3-oxoacyl-[acyl-carrier-protein] synthase (n-C12:1) (3OAS121), EC 2.3.1.41
   Cis-dec-3-enoyl-[acyl-carrier protein] (n-C10:1) + H+ + Malonyl-[acyl-carrier protein] → 3-oxo-cis-dodec-5-enoyl-[acyl-carrier protein] + Acyl carrier protein + CO2  (cytosol)
   Genes: WP_088892194.1

52. 3-oxoacyl-[acyl-carrier-protein] reductase (n-C12:1) (3OAR121), EC 1.1.1.100
   3-oxo-cis-dodec-5-enoyl-[acyl-carrier protein] + H+ + Nicotinamide adenine dinucleotide phosphate - reduced → (R)-3-hydroxy-cis-dodec-5-enoyl-[acyl-carrier protein] + Nicotinamide adenine dinucleotide phosphate  (cytosol)
   Genes: WP_088888894.1 or WP_088888895.1 or WP_088889440.1 or WP_088890082.1 or WP_088892784.1 or WP_088893666.1

53. 3-hydroxyacyl-[acyl-carrier-protein] dehydratase (n-C12:1) (3HAD121), EC 4.2.1.61
   (R)-3-hydroxy-cis-dodec-5-enoyl-[acyl-carrier protein] → H2O + Trans-3-cis-5-dodecenoyl-[acyl-carrier protein]  (cytosol)
   Genes: WP_088891001.1

54. Enoyl-[acyl-carrier-protein] reductase (NADPH) (n-C12:1) (EAR121y), EC 1.3.1.10
   H+ + Nicotinamide adenine dinucleotide phosphate - reduced + Trans-3-cis-5-dodecenoyl-[acyl-carrier protein] → Cis-dodec-5-enoyl-[acyl-carrier protein] (n-C12:1) + Nicotinamide adenine dinucleotide phosphate  (cytosol)
   Genes: WP_088891622.1

55. 3-oxoacyl-[acyl-carrier-protein] synthase (n-C14:1) (3OAS141), EC 2.3.1.41
   Cis-dodec-5-enoyl-[acyl-carrier protein] (n-C12:1) + H+ + Malonyl-[acyl-carrier protein] → 3-oxo-cis-myristol-7-eoyl-[acyl-carrier protein] + Acyl carrier protein + CO2  (cytosol)
   Genes: WP_088892194.1

56. 3-oxoacyl-[acyl-carrier-protein] reductase (n-C14:1) (3OAR141), EC 1.1.1.100
   3-oxo-cis-myristol-7-eoyl-[acyl-carrier protein] + H+ + Nicotinamide adenine dinucleotide phosphate - reduced → (R)-3-hydroxy-cis-myristol-7-eoyl-[acyl-carrier protein] + Nicotinamide adenine dinucleotide phosphate  (cytosol)
   Genes: WP_088888894.1 or WP_088888895.1 or WP_088889440.1 or WP_088890082.1 or WP_088892784.1 or WP_088893666.1

57. 3-hydroxyacyl-[acyl-carrier-protein] dehydratase (n-C14:1) (3HAD141), EC 4.2.1.61
   (R)-3-hydroxy-cis-myristol-7-eoyl-[acyl-carrier protein] → H2O + Trans-3-cis-7-myristoleoyl-[acyl-carrier protein]  (cytosol)
   Genes: WP_088891001.1

58. Enoyl-[acyl-carrier-protein] reductase (NADPH) (n-C14:1) (EAR141y), EC 1.3.1.10
   H+ + Nicotinamide adenine dinucleotide phosphate - reduced + Trans-3-cis-7-myristoleoyl-[acyl-carrier protein] → Nicotinamide adenine dinucleotide phosphate + Cis-tetradec-7-enoyl-[acyl-carrier protein] (n-C14:1)  (cytosol)
   Genes: WP_088891622.1

59. D-alanine-D-alanine ligase (reversible) (ALAALAr), EC 6.3.2.4
   2 D-Alanine + ATP ⇌ ADP + D-Alanyl-D-alanine + H+ + Phosphate  (cytosol)
   Genes: WP_088891475.1

60. UDP-N-acetylmuramoyl-L-alanyl-D-glutamyl-meso-2,6-diaminopimeloyl-D-alanyl-D-alanine synthetase (UGMDDS), EC 6.3.2.10
   D-Alanyl-D-alanine + ATP + UDP-N-acetylmuramoyl-L-alanyl-D-gamma-glutamyl-meso-2,6-diaminopimelate → ADP + H+ + Phosphate + UDP-N-acetylmuramoyl-L-alanyl-D-glutamyl-meso-2,6-diaminopimeloyl-D-alanyl-D-alanine  (cytosol)
   Genes: WP_088894036.1

61. Phospho-N-acetylmuramoyl-pentapeptide-transferase (meso-2,6-diaminopimelate) (PAPPT3), EC 2.7.8.13
   Undecaprenyl phosphate + UDP-N-acetylmuramoyl-L-alanyl-D-glutamyl-meso-2,6-diaminopimeloyl-D-alanyl-D-alanine → Undecaprenyl-diphospho-N-acetylmuramoyl-L-alanyl-D-glutamyl-meso-2,6-diaminopimeloyl-D-alanyl-D-alanine + UMP  (cytosol)
   Genes: WP_088890567.1

62. UDP-N-acetylglucosamine-N-acetylmuramyl-(pentapeptide)pyrophosphoryl-undecaprenol N-acetylglucosamine transferase (UAGPT3), EC 2.4.1.227
   UDP-N-acetyl-D-glucosamine + Undecaprenyl-diphospho-N-acetylmuramoyl-L-alanyl-D-glutamyl-meso-2,6-diaminopimeloyl-D-alanyl-D-alanine → H+ + Undecaprenyl-diphospho-N-acetylmuramoyl-(N-acetylglucosamine)-L-ala-D-glu-meso-2,6-diaminopimeloyl-D-ala-D-ala + UDP  (cytosol)
   Genes: WP_088893918.1

63. PBP substrate translocator (UAAGMDt)
   Undecaprenyl-diphospho-N-acetylmuramoyl-(N-acetylglucosamine)-L-ala-D-glu-meso-2,6-diaminopimeloyl-D-ala-D-ala [cytosol] ⇌ Undecaprenyl-diphospho-N-acetylmuramoyl-(N-acetylglucosamine)-L-ala-D-glu-meso-2,6-diaminopimeloyl-D-ala-D-ala [extracellular space]

64. Ethanolamine ammonia-lyase (ETHAAL), EC 4.3.1.7
   Ethanolamine → Acetaldehyde + Ammonium  (cytosol)

65. Fatty-acid-CoA thioesterase (decanoate) (FACOAE100), EC 3.1.2.2
   Decanoyl-CoA (n-C10:0CoA) + H2O → Coenzyme A + Decanoate (n-C10:0) + H+  (cytosol)

66. Fatty-acid-CoA thioesterase (octanoate) (FACOAE80)
   H2O + Octanoyl-CoA (n-C8:0CoA) → Coenzyme A + H+ + Octanoate (n-C8:0)  (cytosol)

67. Fatty-acid-CoA ligase (dodecanoate transport via vectoral Co-A coupling) (FACOAL120t2pp)
   ATP [cytosol] + Coenzyme A [cytosol] + Dodecanoate (n-C12:0) [periplasm] + H+ [periplasm] → AMP [cytosol] + Dodecanoyl-CoA (n-C12:0CoA) [cytosol] + H+ [cytosol] + Diphosphate [cytosol]
   Genes: WP_088888786.1 or WP_088889682.1

68. Fatty-acid-CoA ligase (tetradecenoate transport via vectoral Co-A coupling) (FACOAL141t2pp)
   ATP [cytosol] + Coenzyme A [cytosol] + H+ [periplasm] + Tetradecenoate (n-C14:1) [periplasm] → AMP [cytosol] + H+ [cytosol] + Diphosphate [cytosol] + Tetradecenoyl-CoA (n-C14:1CoA) [cytosol]
   Genes: WP_088888786.1 or WP_088889682.1

69. Fatty-acid-CoA thioesterase (tetradecenoate) (FACOAE141)
   H2O + Tetradecenoyl-CoA (n-C14:1CoA) → Coenzyme A + H+ + Tetradecenoate (n-C14:1)  (cytosol)

70. Fatty-acid-CoA ligase (hexadecanoate transport via vectoral Co-A coupling) (FACOAL160t2pp)
   ATP [cytosol] + Coenzyme A [cytosol] + H+ [periplasm] + Hexadecanoate (n-C16:0) [periplasm] → AMP [cytosol] + H+ [cytosol] + Palmitoyl-CoA (n-C16:0CoA) [cytosol] + Diphosphate [cytosol]
   Genes: WP_088888786.1 or WP_088889682.1

71. Fatty-acid-CoA thioesterase (hexadecanoate) (FACOAE160), EC 3.1.2.22
   H2O + Palmitoyl-CoA (n-C16:0CoA) → Coenzyme A + H+ + Hexadecanoate (n-C16:0)  (cytosol)

72. Fatty-acid-CoA ligase (hexadecenoate transport via vectoral Co-A coupling) (FACOAL161t2pp)
   ATP [cytosol] + Coenzyme A [cytosol] + H+ [periplasm] + Hexadecenoate (n-C16:1) [periplasm] → AMP [cytosol] + H+ [cytosol] + Hexadecenoyl-CoA (n-C16:1CoA) [cytosol] + Diphosphate [cytosol]
   Genes: WP_088888786.1 or WP_088889682.1

73. Fatty-acid-CoA thioesterase (hexadecenoate) (FACOAE161)
   H2O + Hexadecenoyl-CoA (n-C16:1CoA) → Coenzyme A + H+ + Hexadecenoate (n-C16:1)  (cytosol)

74. Fatty-acid-CoA ligase (octadecanoate transport via vectoral Co-A coupling) (FACOAL180t2pp)
   ATP [cytosol] + Coenzyme A [cytosol] + H+ [periplasm] + Octadecanoate (n-C18:0) [periplasm] → AMP [cytosol] + H+ [cytosol] + Diphosphate [cytosol] + Stearoyl-CoA (n-C18:0CoA) [cytosol]
   Genes: WP_088888786.1 or WP_088889682.1

75. Fatty-acid-CoA thioesterase (octadecanoate) (FACOAE180), EC 3.1.2.2
   H2O + Stearoyl-CoA (n-C18:0CoA) → Coenzyme A + H+ + Octadecanoate (n-C18:0)  (cytosol)

76. Fatty-acid-CoA ligase (octadecenoate transport via vectoral Co-A coupling) (FACOAL181t2pp)
   ATP [cytosol] + Coenzyme A [cytosol] + H+ [periplasm] + Octadecenoate (n-C18:1) [periplasm] → AMP [cytosol] + H+ [cytosol] + Octadecenoyl-CoA (n-C18:1CoA) [cytosol] + Diphosphate [cytosol]
   Genes: WP_088888786.1 or WP_088889682.1

77. Fatty-acid-CoA thioesterase (octadecenoate) (FACOAE181)
   H2O + Octadecenoyl-CoA (n-C18:1CoA) → Coenzyme A + H+ + Octadecenoate (n-C18:1)  (cytosol)

78. Fatty-acid-CoA ligase (hexanoate transport via vectoral Co-A coupling) (FACOAL60t2pp)
   ATP [cytosol] + Coenzyme A [cytosol] + H+ [periplasm] + Hexanoate (n-C6:0) [periplasm] → AMP [cytosol] + H+ [cytosol] + Hexanoyl-CoA (n-C6:0CoA) [cytosol] + Diphosphate [cytosol]
   Genes: WP_088888786.1 or WP_088889682.1

79. Glucosamine-1-phosphate N-acetyltransferase (G1PACT), EC 2.3.1.157
   Acetyl-CoA + D-Glucosamine 1-phosphate → N-Acetyl-D-glucosamine 1-phosphate + Coenzyme A + H+  (cytosol)
   Genes: WP_088893583.1

80. UDP-N-acetylglucosamine diphosphorylase (UAGDP), EC 2.7.7.23
   N-Acetyl-D-glucosamine 1-phosphate + H+ + UTP → Diphosphate + UDP-N-acetyl-D-glucosamine  (cytosol)
   Genes: WP_088893583.1

81. UDP-N-acetylglucosamine 1-carboxyvinyltransferase (UAGCVT), EC 2.5.1.7
   Phosphoenolpyruvate + UDP-N-acetyl-D-glucosamine → Phosphate + UDP-N-acetyl-3-O-(1-carboxyvinyl)-D-glucosamine  (cytosol)
   Genes: WP_088894188.1

82. UDP-N-acetylenolpyruvoylglucosamine reductase (UAPGR), EC 1.3.1.98
   H+ + Nicotinamide adenine dinucleotide phosphate - reduced + UDP-N-acetyl-3-O-(1-carboxyvinyl)-D-glucosamine → Nicotinamide adenine dinucleotide phosphate + UDP-N-acetylmuramate  (cytosol)
   Genes: WP_088890315.1

83. UDP-N-acetylmuramoyl-L-alanine synthetase (UAMAS), EC 6.3.2.8
   L-Alanine + ATP + UDP-N-acetylmuramate → ADP + H+ + Phosphate + UDP-N-acetylmuramoyl-L-alanine  (cytosol)
   Genes: WP_088890316.1

84. UDP-N-acetylmuramoyl-L-alanyl-D-glutamate synthetase (UAMAGS), EC 6.3.2.9
   ATP + D-Glutamate + UDP-N-acetylmuramoyl-L-alanine → ADP + H+ + Phosphate + UDP-N-acetylmuramoyl-L-alanyl-D-glutamate  (cytosol)
   Genes: WP_088892759.1

85. UDP-N-acetylmuramoyl-L-alanyl-D-glutamyl-meso-2,6-diaminopimelate synthetase (UAAGDS), EC 6.3.2.13
   Meso-2,6-Diaminoheptanedioate + ATP + UDP-N-acetylmuramoyl-L-alanyl-D-glutamate → ADP + H+ + Phosphate + UDP-N-acetylmuramoyl-L-alanyl-D-gamma-glutamyl-meso-2,6-diaminopimelate  (cytosol)
   Genes: WP_088894346.1

86. Alpha-D-glucose cytidylyltransferase (G1PCTYT), EC 2.7.7.33
   CTP + D-Glucose 1-phosphate + H+ ⇌ Diphosphate + CDP-glucose  (cytosol)
   Genes: WP_088890358.1

87. CDP glucose 4 6 dehydratase (CDPGLC46DH), EC 4.2.1.45
   CDP-glucose → H2O + CDP-4-dehydro-6-deoxy-D-glucose  (cytosol)

88. CDP 4 dehydro 6 deoxyglucose reductase (CDP4D6DGLCRx)
   H+ + Nicotinamide adenine dinucleotide - reduced + CDP-4-dehydro-6-deoxy-D-glucose → H2O + Nicotinamide adenine dinucleotide + CDP-4-dehydro-3-6-dideoxy-D-glucose  (cytosol)

89. CDP abequose synthase (CDPABEQS)
   H+ + Nicotinamide adenine dinucleotide - reduced + CDP-4-dehydro-3-6-dideoxy-D-glucose → Nicotinamide adenine dinucleotide + CDP-abequose  (cytosol)

90. Glucose-1-phosphate thymidylyltransferase (G1PTT), EC 2.7.7.24
   DTTP + D-Glucose 1-phosphate + H+ → DTDPglucose + Diphosphate  (cytosol)
   Genes: WP_088890358.1 or WP_088891884.1

91. DTDPglucose 4,6-dehydratase (TDPGDH), EC 4.2.1.46
   DTDPglucose → DTDP-4-dehydro-6-deoxy-D-glucose + H2O  (cytosol)
   Genes: WP_088889469.1 or WP_088890085.1 or WP_088890487.1 or WP_088890488.1 or WP_088892811.1

92. DTDP-4-dehydrorhamnose 3,5-epimerase (TDPDRE), EC 5.1.3.13
   DTDP-4-dehydro-6-deoxy-D-glucose → DTDP-4-dehydro-6-deoxy-L-mannose  (cytosol)
   Genes: WP_088890089.1 or WP_088890357.1

93. DTDP-4-dehydrorhamnose reductase (TDPDRR), EC 1.1.1.133
   DTDP-4-dehydro-6-deoxy-L-mannose + H+ + Nicotinamide adenine dinucleotide phosphate - reduced → DTDP-L-rhamnose + Nicotinamide adenine dinucleotide phosphate  (cytosol)
   Genes: WP_088890088.1 or WP_088892771.1

94. UTP-glucose-1-phosphate uridylyltransferase (irreversible) (GALUi), EC 2.7.7.9
   D-Glucose 1-phosphate + H+ + UTP → Diphosphate + UDPglucose  (cytosol)
   Genes: WP_088890087.1

95. UDPglucose 6-dehydrogenase (UDPGD), EC 1.1.1.22
   H2O + 2 Nicotinamide adenine dinucleotide + UDPglucose → 3 H+ + 2 Nicotinamide adenine dinucleotide - reduced + UDP-D-glucuronate  (cytosol)
   Genes: WP_088890354.1 or WP_088892757.1

96. Glutamine-fructose-6-phosphate transaminase (GF6PTA), EC 2.6.1.16
   D-Fructose 6-phosphate + L-Glutamine → D-Glucosamine 6-phosphate + L-Glutamate  (cytosol)
   Genes: WP_088890727.1 or WP_088893528.1

97. Phosphoglucosamine mutase (PGAMT), EC 5.4.2.10
   D-Glucosamine 1-phosphate ⇌ D-Glucosamine 6-phosphate  (cytosol)
   Genes: WP_088890884.1 or WP_088891226.1

98. Glutamate racemase (GLUR), EC 5.1.1.3
   D-Glutamate ⇌ L-Glutamate  (cytosol)
   Genes: WP_088894031.1

99. Myo-inositol 1-phosphatase (MI1PP), EC 3.1.3.25
   H2O + 1D-myo-Inositol 1-phosphate → Myo-Inositol + Phosphate  (cytosol)
   Genes: WP_088890609.1 or WP_088893290.1

100. O-antigen Acetyl-Transferase (OACT)
   Acetyl-CoA + Undecaprenyl diphosphate galactose-rhamnose-mannose-abequose → Coenzyme A + Undecaprenyl diphosphate galactose-rhamnose-mannose-abequose-acetyl  (cytosol)

101. Undecaprenyl-diphosphatase (UDCPDP)
   H2O + Undecaprenyl diphosphate → H+ + Phosphate + Undecaprenyl phosphate  (cytosol)
   Genes: WP_088891009.1

102. GDP-mannose phyrophosphatase (GDPMNP), EC 3.6.1.21
   GDP-D-mannose + H2O → GMP + 2 H+ + D-Mannose 1-phosphate  (cytosol)

103. Mannose-1-phosphate guanylyltransferase (GDP) (MAN1PT2), EC 2.7.7.22
   GDP + H+ + D-Mannose 1-phosphate → GDP-D-mannose + Phosphate  (cytosol)
   Genes: WP_088891103.1 or WP_088892054.1